MapMan bin: RNA processing > organelle machinery > RNA modification > C-to-U RNA editing > PPR-type RNA editing factor activities > RNA editing factor (MEF29)
Species: Solanum lycopersicum
Database: MapMan bin assignment (PLAZA 5.0)
Identifier: 16.11.3.3.4.22
Parent bin: RNA processing > organelle machinery > RNA modification > C-to-U RNA editing > PPR-type RNA editing factor activities

Genes assigned to this bin (1):
- Solyc07g005850.3
